Organism: Tessaracoccus lapidicaptus. Proteins placed by automatic annotation (unreviewed entries).

Sub-pathway: L-threonine from L-aspartate
Step 1 of 5: aspartate kinase (EC 2.7.2.4). Genes: BCR15_04695 (A0A1C0AM30)
  L-aspartate + ATP = 4-phospho-L-aspartate + ADP [RHEA:23776]
Step 2 of 5: aspartate-semialdehyde dehydrogenase (EC 1.2.1.11). Genes: asd (BCR15_13420, A0A1C0AR55)
  L-aspartate 4-semialdehyde + phosphate + NADP(+) = 4-phospho-L-aspartate + NADPH + H(+) [RHEA:24284]
Step 3 of 5: homoserine dehydrogenase (EC 1.1.1.3). Genes: BCR15_02590 (A0A1C0AMY1)
  L-homoserine + NAD(+) = L-aspartate 4-semialdehyde + NADH + H(+) [RHEA:15757]
  L-homoserine + NADP(+) = L-aspartate 4-semialdehyde + NADPH + H(+) [RHEA:15761]
Step 4 of 5: homoserine kinase (EC 2.7.1.39). Genes: thrB (BCR15_02595, A0A1C0AMX9)
  L-homoserine + ATP = O-phospho-L-homoserine + ADP + H(+) [RHEA:13985]
Step 5 of 5: threonine synthase (EC 4.2.3.1). Genes: BCR15_04610 (A0A1C0AMI4)
  O-phospho-L-homoserine + H2O = L-threonine + phosphate [RHEA:10840]

Pathway: L-threonine biosynthesis (amino-acid biosynthesis) in Tessaracoccus lapidicaptus.
